Peptidoglycan biosynthesis - Xanthomonas euroxanthea
KEGG pathway xeu00550
Organism: Xanthomonas euroxanthea (Prokaryotes > Bacteria > other Gammaproteobacteria > Xanthomonas)
Genes are placed on KEGG's reference pathway by orthology. The organism may not use every step.
Class: Metabolism > Glycan biosynthesis and metabolism

Peptidoglycan is a macromolecule made of long aminosugar strands cross-linked by short peptides. It forms the cell wall in bacteria surrounding the cytoplasmic membrane. The glycan strands are typically comprised of repeating N-acetylglucosamine (GlcNAc) and N-acetylmuramic acid (MurNAc) disaccharides. Each MurNAc is linked to a peptide of three to five amino acid residues. Disaccharide subunits are first assembled on the cytoplasmic side of the bacterial membrane on a polyisoprenoid anchor (lipid I and II). Polymerization of disaccharide subunits by transglycosylases and cross-linking of glycan strands by transpeptidases occur on the other side of the membrane. Bacterial cell wall biosynthesis inhibitors form a major class of antibiotics.

## Reactions
* UDP-N-acetyl-alpha-D-glucosamine => UDP-N-acetyl-3-(1-carboxyvinyl)-D-glucosamine. Phosphoenolpyruvate + UDP-N-acetyl-alpha-D-glucosamine <=> UDP-N-acetyl-3-(1-carboxyvinyl)-D-glucosamine + Orthophosphate (R00660, EC 2.5.1.7). Catalysed by UDP-N-acetylglucosamine 1-carboxyvinyltransferase: murA (XSP_002884).
* UDP-N-acetyl-3-(1-carboxyvinyl)-D-glucosamine => UDP-N-acetylmuramate. UDP-N-acetylmuramate + NAD+ <=> UDP-N-acetyl-3-(1-carboxyvinyl)-D-glucosamine + NADH + H+ (R03191, EC 1.3.1.98). Catalysed by UDP-N-acetylmuramate dehydrogenase: murB (XSP_001903).
* UDP-N-acetylmuramate => UDP-N-acetylmuramoyl-L-alanine. ATP + UDP-N-acetylmuramate + L-Alanine <=> ADP + Orthophosphate + UDP-N-acetylmuramoyl-L-alanine (R03193, EC 6.3.2.8). Catalysed by UDP-N-acetylmuramate--alanine ligase: XSP_000789.
* UDP-N-acetylmuramoyl-L-alanyl-gamma-D-glutamyl-L-lysine + D-Alanyl-D-alanine => UDPMurNAc(oyl-L-Ala-D-gamma-Glu-L-Lys-D-Ala-D-Ala). ATP + UDP-N-acetylmuramoyl-L-alanyl-gamma-D-glutamyl-L-lysine + D-Alanyl-D-alanine <=> ADP + Orthophosphate + UDPMurNAc(oyl-L-Ala-D-gamma-Glu-L-Lys-D-Ala-D-Ala) (R04573, EC 6.3.2.10). Catalysed by UDP-N-acetylmuramoyl-tripeptide--D-alanyl-D-alanine ligase: murF (XSP_000785).
* UDPMurNAc(oyl-L-Ala-D-gamma-Glu-L-Lys-D-Ala-D-Ala) + di-trans,poly-cis-Undecaprenyl phosphate => MurAc(oyl-L-Ala-D-gamma-Glu-L-Lys-D-Ala-D-Ala)-diphospho-undecaprenol. UDPMurNAc(oyl-L-Ala-D-gamma-Glu-L-Lys-D-Ala-D-Ala) + di-trans,poly-cis-Undecaprenyl phosphate <=> UMP + MurAc(oyl-L-Ala-D-gamma-Glu-L-Lys-D-Ala-D-Ala)-diphospho-undecaprenol (R05629, EC 2.7.8.13). Catalysed by phospho-N-acetylmuramoyl-pentapeptide-transferase: XSP_000786.
* MurAc(oyl-L-Ala-D-gamma-Glu-L-Lys-D-Ala-D-Ala)-diphospho-undecaprenol => Undecaprenyl-diphospho-N-acetylmuramoyl-(N-acetylglucosamine)-L-alanyl-gamma-D-glutamyl-L-lysyl-D-alanyl-D-alanine. MurAc(oyl-L-Ala-D-gamma-Glu-L-Lys-D-Ala-D-Ala)-diphospho-undecaprenol + UDP-N-acetyl-alpha-D-glucosamine <=> Undecaprenyl-diphospho-N-acetylmuramoyl-(N-acetylglucosamine)-L-alanyl-gamma-D-glutamyl-L-lysyl-D-alanyl-D-alanine + UDP (R05662, EC 2.4.1.227). Catalysed by UDP-N-acetylglucosamine--N-acetylmuramyl-(pentapeptide) pyrophosphoryl-undecaprenol N-acetylglucosamine transferase: murG (XSP_000788).
* UDP-N-acetylmuramoyl-L-alanyl-D-glutamate => UDP-N-acetylmuramoyl-L-alanyl-gamma-D-glutamyl-meso-2,6-diaminopimelate. ATP + UDP-N-acetylmuramoyl-L-alanyl-D-glutamate + meso-2,6-Diaminoheptanedioate <=> ADP + Orthophosphate + UDP-N-acetylmuramoyl-L-alanyl-gamma-D-glutamyl-meso-2,6-diaminopimelate (R02788, EC 6.3.2.13). Catalysed by UDP-N-acetylmuramoyl-L-alanyl-D-glutamate--2,6-diaminopimelate ligase: XSP_000784.
* UDP-N-acetylmuramoyl-L-alanyl-gamma-D-glutamyl-meso-2,6-diaminopimelate + D-Alanyl-D-alanine => UDP-N-acetylmuramoyl-L-alanyl-D-glutamyl-6-carboxy-L-lysyl-D-alanyl-D-alanine. ATP + UDP-N-acetylmuramoyl-L-alanyl-gamma-D-glutamyl-meso-2,6-diaminopimelate + D-Alanyl-D-alanine <=> ADP + Orthophosphate + UDP-N-acetylmuramoyl-L-alanyl-D-glutamyl-6-carboxy-L-lysyl-D-alanyl-D-alanine (R04617, EC 6.3.2.10). Catalysed by UDP-N-acetylmuramoyl-tripeptide--D-alanyl-D-alanine ligase: murF.
* UDP-N-acetylmuramoyl-L-alanyl-D-glutamyl-6-carboxy-L-lysyl-D-alanyl-D-alanine + di-trans,poly-cis-Undecaprenyl phosphate => Undecaprenyl-diphospho-N-acetylmuramoyl-L-alanyl-D-glutamyl-meso-2,6-diaminopimeloyl-D-alanyl-D-alanine. UDP-N-acetylmuramoyl-L-alanyl-D-glutamyl-6-carboxy-L-lysyl-D-alanyl-D-alanine + di-trans,poly-cis-Undecaprenyl phosphate <=> UMP + Undecaprenyl-diphospho-N-acetylmuramoyl-L-alanyl-D-glutamyl-meso-2,6-diaminopimeloyl-D-alanyl-D-alanine (R05630, EC 2.7.8.13). Catalysed by phospho-N-acetylmuramoyl-pentapeptide-transferase: XSP_000786.
* Undecaprenyl-diphospho-N-acetylmuramoyl-L-alanyl-D-glutamyl-meso-2,6-diaminopimeloyl-D-alanyl-D-alanine => Undecaprenyl-diphospho-N-acetylmuramoyl-(N-acetylglucosamine)-L-alanyl-D-glutamyl-meso-2,6-diaminopimeloyl-D-alanyl-D-alanine. Undecaprenyl-diphospho-N-acetylmuramoyl-L-alanyl-D-glutamyl-meso-2,6-diaminopimeloyl-D-alanyl-D-alanine + UDP-N-acetyl-alpha-D-glucosamine <=> Undecaprenyl-diphospho-N-acetylmuramoyl-(N-acetylglucosamine)-L-alanyl-D-glutamyl-meso-2,6-diaminopimeloyl-D-alanyl-D-alanine + UDP (R05032, EC 2.4.1.227). Catalysed by UDP-N-acetylglucosamine--N-acetylmuramyl-(pentapeptide) pyrophosphoryl-undecaprenol N-acetylglucosamine transferase: murG.
* UDP-N-acetylmuramoyl-L-alanine => UDP-N-acetyl-alpha-D-muramoyl-L-alanyl-L-glutamate. ATP + UDP-N-acetylmuramoyl-L-alanine + L-Glutamate <=> ADP + Orthophosphate + UDP-N-acetyl-alpha-D-muramoyl-L-alanyl-L-glutamate (R12272, EC 6.3.2.53). Catalysed by UDP-N-acetylmuramoyl-L-alanine---L-glutamate ligase: XSP_002828.
* UDP-N-acetyl-alpha-D-muramoyl-L-alanyl-L-glutamate => UDP-N-acetylmuramoyl-L-alanyl-D-glutamate. ATP + UDP-N-acetyl-alpha-D-muramoyl-L-alanyl-L-glutamate + H2O <=> AMP + Diphosphate + UDP-N-acetylmuramoyl-L-alanyl-D-glutamate (R12271, EC 5.1.1.23). Catalysed by UDP-N-acetyl-alpha-D-muramoyl-L-alanyl-L-glutamate epimerase: XSP_002829.
* UDP-N-acetyl-3-(1-carboxyvinyl)-D-glucosamine => UDP-N-acetylmuramate. UDP-N-acetylmuramate + NADP+ <=> UDP-N-acetyl-3-(1-carboxyvinyl)-D-glucosamine + NADPH + H+ (R03192, EC 1.3.1.98). Catalysed by UDP-N-acetylmuramate dehydrogenase: murB.
* D-Alanine <=> D-Alanyl-D-alanine. ATP + 2 D-Alanine <=> ADP + Orthophosphate + D-Alanyl-D-alanine (R01150, EC 6.3.2.4). Catalysed by D-alanine-D-alanine ligase: ddlA (XSP_000243), XSP_000790.
* trans,trans-Farnesyl diphosphate => di-trans,poly-cis-Undecaprenyl diphosphate. trans,trans-Farnesyl diphosphate + 8 Isopentenyl diphosphate <=> di-trans,poly-cis-Undecaprenyl diphosphate + 8 Diphosphate (R06447, EC 2.5.1.31). Catalysed by undecaprenyl diphosphate synthase: uppS (XSP_001450).
* di-trans,poly-cis-Undecaprenyl diphosphate => di-trans,poly-cis-Undecaprenyl phosphate. di-trans,poly-cis-Undecaprenyl diphosphate + H2O <=> di-trans,poly-cis-Undecaprenyl phosphate + Orthophosphate (R05627, EC 3.6.1.27). Catalysed by undecaprenyl-diphosphatase: XSP_000204; undecaprenyl-diphosphatase: XSP_001019.

## Other genes on the map
* mtgA (XSP_002963): monofunctional biosynthetic peptidoglycan transglycosylase [K03814; EC 2.4.99.28]
* XSP_003215: penicillin-binding protein 1A [K05366; EC 2.4.99.28, 3.4.16.4]
* mrcB (XSP_003012): penicillin-binding protein 1B [K05365; EC 2.4.99.28, 3.4.16.4]
* pbpC (XSP_001163): penicillin-binding protein 1C [K05367; EC 2.4.99.28]
* mrdA (XSP_000681): penicillin-binding protein 2 [K05515; EC 3.4.16.4]
* XSP_000783: penicillin-binding protein 2 [K03587; EC 3.4.16.4]
* XSP_000686: D-alanyl-D-alanine carboxypeptidase [K07258; EC 3.4.16.4]
* XSP_001256: D-alanyl-D-alanine carboxypeptidase family protein [K07260; EC 3.4.17.14]

## Compounds on the reference map, across all species
UDP-N-acetyl-alpha-D-glucosamine; D-Alanine; trans,trans-Farnesyl diphosphate; UDP-N-acetylmuramoyl-L-alanyl-D-glutamate; D-Alanyl-D-alanine; UDP-N-acetylmuramate; UDP-N-acetylmuramoyl-L-alanine; di-trans,poly-cis-Undecaprenyl diphosphate; UDP-N-acetyl-3-(1-carboxyvinyl)-D-glucosamine; UDPMurNAc(oyl-L-Ala-D-gamma-Glu-L-Lys-D-Ala-D-Ala); MurAc(oyl-L-Ala-D-gamma-Glu-L-Lys-D-Ala-D-Ala)-diphospho-undecaprenol; UDP-N-acetylmuramoyl-L-alanyl-gamma-D-glutamyl-meso-2,6-diaminopimelate; UDP-N-acetylmuramoyl-L-alanyl-D-glutamyl-6-carboxy-L-lysyl-D-alanyl-D-alanine; UDP-N-acetylmuramoyl-L-alanyl-gamma-D-glutamyl-L-lysine; Undecaprenyl-diphospho-N-acetylmuramoyl-(N-acetylglucosamine)-L-alanyl-gamma-D-glutamyl-L-lysyl-D-alanyl-D-alanine; Undecaprenyl-diphospho-N-acetylmuramoyl-(N-acetylglucosamine)-L-alanyl-D-isoglutaminyl-L-lysyl-D-alanyl-D-alanine; Undecaprenyl-diphospho-N-acetylmuramoyl-(N-acetylglucosamine)-L-alanyl-D-isoglutaminyl-L-lysyl-(glycyl)5-D-alanyl-D-alanine; Crosslinked peptidoglycan; Undecaprenyl-diphospho-N-acetylmuramoyl-L-alanyl-D-glutamyl-meso-2,6-diaminopimeloyl-D-alanyl-D-alanine; Undecaprenyl-diphospho-N-acetylmuramoyl-(N-acetylglucosamine)-L-alanyl-D-glutamyl-meso-2,6-diaminopimeloyl-D-alanyl-D-alanine; Undecaprenyl-diphospho-N-acetylmuramoyl-(N-acetylglucosamine)-L-alanyl-D-isoglutaminyl-L-lysyl-(glycyl)-D-alanyl-D-alanine; Undecaprenyl-diphospho-N-acetylmuramoyl-(N-acetylglucosamine)-L-alanyl-D-isoglutaminyl-L-lysyl-(glycyl)3-D-alanyl-D-alanine; Undecaprenyl-diphospho-N-acetylmuramoyl-(N-acetylglucosamine)-L-alanyl-gamma-D-glutamyl-L-lysyl-(L-alanyl-L-alanyl)-D-alanyl-D-alanine; Undecaprenyl-diphospho-N-acetylmuramoyl-(N-acetylglucosamine)-L-alanyl-gamma-D-glutamyl-L-lysyl-(L-alanyl)-D-alanyl-D-alanine; di-trans,poly-cis-Undecaprenyl phosphate; di-trans,poly-cis-Undecaprenol; UDP-N-acetyl-alpha-D-muramoyl-L-alanyl-L-glutamate

## Related pathways
* D-Amino acid metabolism; Amino sugar and nucleotide sugar metabolism; Terpenoid backbone biosynthesis
